Fatty acid biosynthesis - Pseudobdellovibrio exovorus
KEGG pathway bex00061
Organism: Pseudobdellovibrio exovorus (Prokaryotes > Bacteria > Bdellovibrionota > Pseudobdellovibrio)
Derived from the reference map by orthology, which does not show that the pathway is active here.
Only part of this genome's gene assignments is listed here.
Class: Metabolism > Lipid metabolism

[Fatty acid biosynthesis, initiation (module M00082, partly present)]
1. Acetyl-CoA <=> Malonyl-CoA. ATP + Acetyl-CoA + HCO3- <=> ADP + Orthophosphate + Malonyl-CoA (R00742, EC 6.4.1.2). Catalysed by acetyl-CoA carboxylase, biotin carboxylase subunit: A11Q_2562.
2. Malonyl-CoA => Malonyl-[acyl-carrier protein]. Malonyl-CoA + Acyl-carrier protein <=> CoA + Malonyl-[acyl-carrier protein] (R01626, EC 2.3.1.39). Catalysed by [acyl-carrier-protein] S-malonyltransferase: A11Q_1321.
3. From the substrate of step 1: Acetyl-CoA => Acetyl-[acyl-carrier protein]. Reaction R01624.
4. Acetyl-[acyl-carrier protein] + Malonyl-[acyl-carrier protein] => Acetoacetyl-[acp]. Acetyl-[acyl-carrier protein] + Malonyl-[acyl-carrier protein] <=> Acetoacetyl-[acp] + CO2 + Acyl-carrier protein (R04355, EC 2.3.1.179). Catalysed by 3-oxoacyl-[acyl-carrier-protein] synthase II: A11Q_1324.
  Alternative to steps 3-4: Acetyl-CoA + Malonyl-[acyl-carrier protein] => Acetoacetyl-[acp]. Acetyl-CoA + Malonyl-[acyl-carrier protein] <=> Acetoacetyl-[acp] + CoA + CO2 (R10707, EC 2.3.1.180). Catalysed by 3-oxoacyl-[acyl-carrier-protein] synthase III: A11Q_1320.

[Further reactions]
  Acetoacetyl-[acp] <=> (3R)-3-Hydroxybutanoyl-[acyl-carrier protein]. (3R)-3-Hydroxybutanoyl-[acyl-carrier protein] + NADP+ <=> Acetoacetyl-[acp] + NADPH + H+ (R04533, EC 1.1.1.100). Catalysed by 3-oxoacyl-[acyl-carrier protein] reductase: A11Q_1322.
  Butyryl-[acp] + Malonyl-[acyl-carrier protein] => 3-Oxohexanoyl-[acp]. Butyryl-[acp] + Malonyl-[acyl-carrier protein] <=> 3-Oxohexanoyl-[acp] + CO2 + Acyl-carrier protein (R04952, EC 2.3.1.179). Catalysed by 3-oxoacyl-[acyl-carrier-protein] synthase II: A11Q_1324.
  3-Oxohexanoyl-[acp] <=> (3R)-3-Hydroxyhexanoyl-[acyl-carrier protein]. (3R)-3-Hydroxyhexanoyl-[acyl-carrier protein] + NADP+ <=> 3-Oxohexanoyl-[acp] + NADPH + H+ (R04953, EC 1.1.1.100). Catalysed by 3-oxoacyl-[acyl-carrier protein] reductase: A11Q_1322.
  Hexanoyl-[acp] + Malonyl-[acyl-carrier protein] => 3-Oxooctanoyl-[acp]. Hexanoyl-[acp] + Malonyl-[acyl-carrier protein] <=> 3-Oxooctanoyl-[acp] + CO2 + Acyl-carrier protein (R04957, EC 2.3.1.179). Catalysed by 3-oxoacyl-[acyl-carrier-protein] synthase II: A11Q_1324.
  3-Oxooctanoyl-[acp] <=> (3R)-3-Hydroxyoctanoyl-[acyl-carrier protein]. (3R)-3-Hydroxyoctanoyl-[acyl-carrier protein] + NADP+ <=> 3-Oxooctanoyl-[acp] + NADPH + H+ (R04536, EC 1.1.1.100). Catalysed by 3-oxoacyl-[acyl-carrier protein] reductase: A11Q_1322.
  Octanoyl-[acp] + Malonyl-[acyl-carrier protein] => 3-Oxodecanoyl-[acp]. Octanoyl-[acp] + Malonyl-[acyl-carrier protein] <=> 3-Oxodecanoyl-[acp] + CO2 + Acyl-carrier protein (R04960, EC 2.3.1.179). Catalysed by 3-oxoacyl-[acyl-carrier-protein] synthase II: A11Q_1324.
  3-Oxodecanoyl-[acp] <=> (3R)-3-Hydroxydecanoyl-[acyl-carrier protein]. (3R)-3-Hydroxydecanoyl-[acyl-carrier protein] + NADP+ <=> 3-Oxodecanoyl-[acp] + NADPH (R04534, EC 1.1.1.100). Catalysed by 3-oxoacyl-[acyl-carrier protein] reductase: A11Q_1322.
  Decanoyl-[acp] + Malonyl-[acyl-carrier protein] => 3-Oxododecanoyl-[acp]. Decanoyl-[acp] + Malonyl-[acyl-carrier protein] <=> 3-Oxododecanoyl-[acp] + CO2 + Acyl-carrier protein (R04963, EC 2.3.1.179). Catalysed by 3-oxoacyl-[acyl-carrier-protein] synthase II: A11Q_1324.
  3-Oxododecanoyl-[acp] <=> (3R)-3-Hydroxydodecanoyl-[acyl-carrier protein]. (3R)-3-Hydroxydodecanoyl-[acyl-carrier protein] + NADP+ <=> 3-Oxododecanoyl-[acp] + NADPH + H+ (R04964, EC 1.1.1.100). Catalysed by 3-oxoacyl-[acyl-carrier protein] reductase: A11Q_1322.
  Dodecanoyl-[acyl-carrier protein] + Malonyl-[acyl-carrier protein] => 3-Oxotetradecanoyl-[acp]. Dodecanoyl-[acyl-carrier protein] + Malonyl-[acyl-carrier protein] <=> 3-Oxotetradecanoyl-[acp] + CO2 + Acyl-carrier protein (R04726, EC 2.3.1.179). Catalysed by 3-oxoacyl-[acyl-carrier-protein] synthase II: A11Q_1324.
  3-Oxotetradecanoyl-[acp] <=> (3R)-3-Hydroxytetradecanoyl-[acyl-carrier protein]. (3R)-3-Hydroxytetradecanoyl-[acyl-carrier protein] + NADP+ <=> 3-Oxotetradecanoyl-[acp] + NADPH + H+ (R04566, EC 1.1.1.100). Catalysed by 3-oxoacyl-[acyl-carrier protein] reductase: A11Q_1322.
  Tetradecanoyl-[acp] + Malonyl-[acyl-carrier protein] => 3-Oxohexadecanoyl-[acp]. Tetradecanoyl-[acp] + Malonyl-[acyl-carrier protein] <=> 3-Oxohexadecanoyl-[acp] + CO2 + Acyl-carrier protein (R04968, EC 2.3.1.179). Catalysed by 3-oxoacyl-[acyl-carrier-protein] synthase II: A11Q_1324.
  3-Oxohexadecanoyl-[acp] <=> (3R)-3-Hydroxypalmitoyl-[acyl-carrier protein]. (3R)-3-Hydroxypalmitoyl-[acyl-carrier protein] + NADP+ <=> 3-Oxohexadecanoyl-[acp] + NADPH + H+ (R04543, EC 1.1.1.100). Catalysed by 3-oxoacyl-[acyl-carrier protein] reductase: A11Q_1322.
  Hexadecanoic acid => Palmitoyl-CoA. ATP + Hexadecanoic acid + CoA <=> AMP + Palmitoyl-CoA + Diphosphate (R01280, EC 6.2.1.3). Catalysed by long-chain-fatty-acid---CoA ligase: A11Q_1071, A11Q_1999.
  Acyl-[acyl-carrier protein] + Malonyl-[acyl-carrier protein] => 3-Oxoacyl-[acyl-carrier protein]. Acyl-[acyl-carrier protein] + Malonyl-[acyl-carrier protein] <=> 3-Oxoacyl-[acyl-carrier protein] + CO2 + Acyl-carrier protein (R02768, EC 2.3.1.179). Catalysed by 3-oxoacyl-[acyl-carrier-protein] synthase II: A11Q_1324.
  3-Oxoacyl-[acyl-carrier protein] <=> (3R)-3-Hydroxyacyl-[acyl-carrier protein]. (3R)-3-Hydroxyacyl-[acyl-carrier protein] + NADP+ <=> 3-Oxoacyl-[acyl-carrier protein] + NADPH + H+ (R02767, EC 1.1.1.100). Catalysed by 3-oxoacyl-[acyl-carrier protein] reductase: A11Q_1322.
  Hexadecanoyl-[acp] + Malonyl-[acyl-carrier protein] => 3-Oxostearoyl-[acp]. Hexadecanoyl-[acp] + Malonyl-[acyl-carrier protein] <=> 3-Oxostearoyl-[acp] + Acyl-carrier protein + CO2 (R07762, EC 2.3.1.179). Catalysed by 3-oxoacyl-[acyl-carrier-protein] synthase II: A11Q_1324.
  3-Oxostearoyl-[acp] <=> (3R)-3-Hydroxyoctadecanoyl-[acyl-carrier protein]. 3-Oxostearoyl-[acp] + NADPH + H+ <=> (3R)-3-Hydroxyoctadecanoyl-[acyl-carrier protein] + NADP+ (R07763, EC 1.1.1.100). Catalysed by 3-oxoacyl-[acyl-carrier protein] reductase: A11Q_1322.
  Long-chain fatty acid => Long-chain acyl-CoA. ATP + Long-chain fatty acid + CoA <=> AMP + Diphosphate + Long-chain acyl-CoA (R00390, EC 6.2.1.3). Catalysed by long-chain-fatty-acid---CoA ligase: A11Q_1071, A11Q_1999.

[Modules complete in this genome]
  beta-Oxidation, acyl-CoA synthesis (M00086)
